DTTP biosynthesis in Mesorhizobium erdmanii

Class: Pyrimidine metabolism. Proteins placed by automatic annotation (unreviewed entries).

Member: thymidylate synthase (EC 2.1.1.45). Genes: thyA (EB233_16375, A0A6M7UJC3)
  dUMP + (6R)-5,10-methylene-5,6,7,8-tetrahydrofolate = 7,8-dihydrofolate + dTMP [RHEA:12104]
